S-adenosyl-L-methionine biosynthesis in Bifidobacterium felsineum

Class: Amino-acid biosynthesis. Proteins placed by automatic annotation (unreviewed entries).

Sub-pathway: S-adenosyl-L-methionine from L-methionine
Step 1 of 1: methionine adenosyltransferase (EC 2.5.1.6). Genes: metK (CSQ86_03090, A0A2M9HMI9)
  L-methionine + ATP + H2O = S-adenosyl-L-methionine + phosphate + diphosphate [RHEA:21080]

Not placed at a step:
Other members. Genes: CSQ86_06685 (A0A2M9HIY4)
